# Cell wall organisation > hemicellulose > xyloglucan

Organism: Davidia involucrata
Source: MapMan bin assignment (PLAZA 5.0)

Cell wall organisation > hemicellulose > xyloglucan > biosynthesis (15):
Dinv08001, Dinv08685, Dinv10649, Dinv10657, Dinv19264, Dinv26879, Dinv28523, Dinv29742, Dinv33522, Dinv34095, Dinv34331, Dinv35033, Dinv37797, Dinv38745, Dinv44381

Cell wall organisation > hemicellulose > xyloglucan > modification and degradation (18):
- Dinv14732
- Dinv07221
- Dinv30340
- Dinv31004
- Dinv37324
- Dinv31099
- Dinv24895
- Dinv19078
- Dinv42203
- Dinv27314
- Dinv35797
- Dinv27313
- Dinv27312
- Dinv15773
- Dinv29367
- Dinv15213
- Dinv28241
- Dinv21095

Identifier: 21.2.1
Parent bin: Cell wall organisation > hemicellulose
Child terms with annotated genes: Cell wall organisation > hemicellulose > xyloglucan > biosynthesis (15); Cell wall organisation > hemicellulose > xyloglucan > modification and degradation (18)
